IMP biosynthesis via salvage pathway in Mucilaginibacter ginkgonis

Class: Purine metabolism. Proteins placed by automatic annotation (unreviewed entries).

Sub-pathway: IMP from hypoxanthine
Step 1 of 1: hypoxanthine phosphoribosyltransferase (EC 2.4.2.8). Genes: hpt (GO620_014265, A0A7T7F9K6)
  GMP + diphosphate = guanine + 5-phospho-alpha-D-ribose 1-diphosphate [RHEA:25424]
  IMP + diphosphate = hypoxanthine + 5-phospho-alpha-D-ribose 1-diphosphate [RHEA:17973]
